L-leucine degradation in Amanita thiersii Skay4041

Class: Amino-acid degradation. Proteins placed by automatic annotation (unreviewed entries).

Sub-pathway: (S)-3-hydroxy-3-methylglutaryl-CoA from 3-isovaleryl-CoA
Step 2 of 3: methylcrotonoyl-CoA carboxylase (EC 6.4.1.4). Genes: AMATHDRAFT_75036 (A0A2A9NUC8)
  3-methylbut-2-enoyl-CoA + hydrogencarbonate + ATP = 3-methyl-(2E)-glutaconyl-CoA + ADP + phosphate + H(+) [RHEA:13589]
